One subsystem of 9785 (GEMsforTrophicLevels), a genome-scale metabolic model of Loxodonta africana: 106 reactions and 114 genes.

1. HMR_0448, EC 2.7.1.30
   ATP + glycerol => ADP + H+ + sn-glycerol-3-phosphate  (mitochondria)
   Genes: GK or GK5 or GK2
   Evidence: PMID 6316940

2. HMR_0579, EC 2.3.1.15
   sn-glycerol-3-phosphate + acyl-CoA pool => CoA + 1-acylglycerol-3P pool  (mitochondria)
   Genes: GPAT3 or GPAT2 or GPAM or GPAT4
   Evidence: PMID 12573444, 17170135, 17389595

3. HMR_0580, EC 2.3.1.51
   1-acylglycerol-3P pool + acyl-CoA pool => CoA + phosphatidate-CL pool  (mitochondria)
   Genes: LCLAT1 or MBOAT1 or ABHD5 or MBOAT2 or AGPAT1 or AGPAT5 or AGPAT3 or AGPAT4 or AGPAT2
   Evidence: PMID 16620771

4. HMR_0581, EC 2.7.7.41
   CTP + H+ + phosphatidate-CL pool => CDP-diacylglycerol-CL pool + PPi  (mitochondria)
   Genes: CDS2 or CDS1
   Evidence: PMID 1330695, 9115637

5. CDP-Diacylglycerol-Glycerol-3-Phosphate 3-Phosphatidyltransferase, EC 2.7.8.5
   CDP-diacylglycerol-CL pool + sn-glycerol-3-phosphate => CMP + H+ + PGP-CL pool  (mitochondria)
   Genes: PGS1
   Evidence: PMID 10799718, 12531542, 566612

6. HMR_0584, EC 3.1.3.27
   H2O + PGP-CL pool => PG-CL pool + Pi  (mitochondria)
   Evidence: PMID 10799718, 12531542, 566612

7. CDP-Diacylglycerol:Phosphatidylglycerol 3-Phosphatidyltransferase, EC 2.7.8.-
   CDP-diacylglycerol-CL pool + PG-CL pool => CL pool + CMP + H+  (mitochondria)
   Genes: CRLS1
   Evidence: PMID 10799718, 12531542, 1550861, 566612, 7833797

8. HMR_0481, EC 1.1.1.8
   DHAP + H+ + NADH => NAD+ + sn-glycerol-3-phosphate  (peroxisome)
   Genes: GPD1 or GPD1L or LOC104846773
   Evidence: PMID 17045662, 7772607

9. HMR_0484
   CDP-glycerol + H2O <=> CMP + 2 H+ + sn-glycerol-3-phosphate  (cytosol)
   Genes: ADPRM

10. HMR_0483, EC 1.1.5.3
   sn-glycerol-3-phosphate [cytosol] + ubiquinone [mitochondria] => DHAP [cytosol] + ubiquinol [mitochondria]
   Genes: GPD2
   Evidence: PMID 11955283, 2115809, 2923620, 3338458, 340460, 8401296, 8549872, 8579375, 9171333, 9244403, 9559543

11. HMR_0478, EC 1.1.1.94
   DHAP + H+ + NADPH => NADP+ + sn-glycerol-3-phosphate  (cytosol)
   Genes: GPD1
   Evidence: PMID 16460752

12. HMR_0482, EC 1.1.5.3
   FAD + sn-glycerol-3-phosphate => DHAP + FADH2  (cytosol)
   Genes: GPD2

13. HMR_0479, EC 1.1.1.8
   DHAP + H+ + NADH => NAD+ + sn-glycerol-3-phosphate  (cytosol)
   Genes: GPD1 or GPD1L or LOC104846773
   Evidence: PMID 17045662, 7772607

14. Phosphatidyl-CMP: Glycerophosphate Phosphatidyltransferase, EC 2.7.8.11
   sn-glycerol-3-phosphate + CDP-diacylglycerol-CL pool => CMP + H+ + PGP-CL pool  (cytosol)
   Genes: PGS1
   Evidence: PMID 10799718

15. Phosphatidylglycerol Phosphate Phosphatase (Homo Sapiens), EC 3.1.3.27
   H2O + PGP-CL pool => Pi + PG-CL pool  (cytosol)
   Genes: PTPMT1
   Evidence: PMID 10799718

16. Cardiolipin Synthase (Homo Sapiens), EC 2.3.1.21
   PG-CL pool + CDP-diacylglycerol-CL pool => CL pool + CMP + H+  (cytosol)
   Genes: CRLS1
   Evidence: PMID 10799718

17. Alkaline Phosphatase, EC 3.1.3.1
   DHAP + H2O => Pi + glycerone  (cytosol)
   Genes: ALPI or ALPL
   Evidence: PMID 3042787

18. HMR_0589, EC 2.3.1.51
   1-acylglycerol-3P pool + acyl-CoA pool => CoA + phosphatidate-LD-PC pool  (cytosol)
   Genes: LCLAT1 or MBOAT1 or ABHD5 or MBOAT2 or AGPAT1 or AGPAT5 or AGPAT3 or AGPAT4 or AGPAT2
   Evidence: PMID 16620771

19. Phosphatidate Phosphatase, EC 3.1.3.4
   H2O + phosphatidate-LD-PC pool => 1,2-diacylglycerol-LD-PC pool + Pi  (cytosol)
   Genes: LPIN1 or LPIN2 or PLPPR4 or PLPP4 or LPIN3 or PLPP1 or PLPPR3 or PLPP5 or PLPP3 or PLPP2 or PLPPR2
   Evidence: PMID 8403799, 9370313

20. Diacylglycerol Cholinephosphotransferase, EC 2.7.8.2
   1,2-diacylglycerol-LD-PC pool + CDP-choline => CMP + H+ + PC-LD pool  (cytosol)
   Genes: CHPT1 or CEPT1
   Evidence: PMID 3029085, 6295501

21. HMR_0623, EC 2.7.8.29
   PC-LD pool + serine => choline + PS-LD pool  (cytosol)
   Genes: PTDSS1
   Evidence: PMID 10718344, 10600531

22. HMR_0636, EC 2.7.1.32
   ATP + choline => ADP + H+ + phosphocholine  (cytosol)
   Genes: CHKA or CHKB
   Evidence: PMID 11964179, 1618328, 199433, 9370318

23. HMR_0638, EC 2.7.7.15
   CTP + H+ + phosphocholine => CDP-choline + PPi  (cytosol)
   Genes: PCYT1B or PCYT1A
   Evidence: PMID 10480912, 2557076, 8385107, 9593753

24. HMR_0468, EC 2.7.8.2
   1,2-diacylglycerol-bile-PC pool + CDP-choline => bile-PC pool + CMP + H+  (cytosol)
   Genes: CHPT1 or CEPT1
   Evidence: PMID 3029085, 6295501

25. HMR_8424, EC 3.1.3.75
   H2O + phosphocholine => choline + Pi  (cytosol)
   Genes: PHOSPHO1

26. HMR_0640, EC 2.3.1.6
   acetyl-CoA + choline => acetylcholine + CoA  (cytosol)
   Genes: CHAT

27. Acetylcholinesterase, EC 3.1.1.7, 3.1.1.8
   acetylcholine + H2O => acetate + choline + H+  (cytosol)
   Genes: ACHE or BCHE

28. HMR_0627, EC 4.1.1.65
   H+ + PS-LD pool => CO2 + PE-LD pool  (cytosol)
   Genes: PISD

29. HMR_0622, EC 2.7.8.29
   PE-LD pool + serine => ethanolamine + PS-LD pool  (cytosol)
   Genes: PTDSS2
   Evidence: PMID 15052332

30. HMR_0647, EC 4.3.1.7
   ethanolamine => acetaldehyde + H+ + NH3  (cytosol)

31. HMR_0648, EC 2.7.1.82
   ATP + ethanolamine => ADP + ethanolamine-phosphate + H+  (cytosol)
   Genes: CHKA or CHKB or ETNK1 or ETNK2
   Evidence: PMID 216713, 9370318

32. HMR_0649, EC 3.1.3.75
   ethanolamine-phosphate + H2O => ethanolamine + Pi  (cytosol)
   Genes: PHOSPHO1
   Evidence: PMID 14983068

33. HMR_0651, EC 2.7.7.14
   CTP + ethanolamine-phosphate + H+ => CDP-ethanolamine + PPi  (cytosol)
   Genes: PCYT2
   Evidence: PMID 8385107

34. Ethanolaminephosphotransferase, EC 2.7.8.1
   1,2-diacylglycerol-LD-PE pool + CDP-ethanolamine => CMP + H+ + PE-LD pool  (cytosol)
   Genes: CEPT1 or ENSLAFG00000020893
   Evidence: PMID 17132865

35. Phospholipase D, EC 3.1.4.4
   H2O + PE-LD pool => ethanolamine + H+ + phosphatidate-LD-PE pool  (cytosol)
   Genes: PLD1 or PLD4 or PLD2 or PLD3
   Evidence: PMID 1869526

36. Phosphatidate Phosphatase, EC 3.1.3.4
   H2O + phosphatidate-LD-PE pool => 1,2-diacylglycerol-LD-PE pool + Pi  (cytosol)
   Genes: LPIN1 or LPIN2 or PLPPR4 or PLPP4 or LPIN3 or PLPP1 or PLPPR3 or PLPP5 or PLPP3 or PLPP2 or PLPPR2
   Evidence: PMID 8403799, 9370313

37. HMR_0643, EC 3.1.1.4
   H2O + PE-LD pool => 1-acyl-PE pool + H+ + fatty acid pool  (cytosol)
   Genes: PLA2G2D or ENSLAFG00000000361 or PLA2G12A or PLA2G4A or PLB1 or PLA2G2C or PLA2G4D or PLA2G4F or PLA2G4E or PLA2G6 or PLA2G5 or PLA2G12B or LOC100672052 or PLA2G3 or ENSLAFG00000012993 or PLA2G2E or PLA2G2F or ENSLAFG00000023126 or ENSLAFG00000023290 or PLA2G10 or PLA2G1B

38. HMR_0644, EC 2.3.1.23
   1-acyl-PE pool + acyl-CoA pool => CoA + PE-LD pool  (cytosol)
   Genes: LPCAT3 or LPCAT2 or LPCAT4 or ENSLAFG00000029362 or ENSLAFG00000031736

39. S-Adenosyl-L-Methionine:Phosphatidylethanolamine N-Methyltransferase, EC 2.1.1.17
   PE-LD pool + SAM => H+ + PE-NME-LD pool + SAH  (cytosol)
   Genes: PEMT

40. S-Adenosyl-L-Methionine:Phosphatidyl-N-Methylethanolamine N-Methyltransferase, EC 2.1.1.17
   PE-NME-LD pool + SAM => H+ + PPE-NME2-LD pool + SAH  (cytosol)
   Genes: PEMT
   Evidence: PMID 12431977

41. S-Adenosyl-L-Methionine:Phosphatidyl-N-Dimethylethanolamine N-Methyltransferase, EC 2.1.1.17
   PPE-NME2-LD pool + SAM => H+ + PC-LD pool + SAH  (cytosol)
   Genes: PEMT
   Evidence: PMID 12431977

42. Phospholipase D, EC 3.1.4.4
   H2O + PC-LD pool => choline + H+ + phosphatidate-LD-PC pool  (cytosol)
   Genes: PLD1 or PLD4 or PLD2 or PLD3 or PLD6
   Evidence: PMID 10425394, 10818442, 1869526

43. HMR_0630, EC 3.1.1.4
   H2O + PC-LD pool => 2-lysolecithin pool + H+ + fatty acid pool  (cytosol)
   Genes: PLA2G2D or ENSLAFG00000000361 or PLA2G12A or PLA2G4A or PLB1 or PLA2G2C or PLA2G4D or PLA2G4F or PLA2G4E or PLA2G6 or PLA2G5 or PLA2G12B or LOC100672052 or PLA2G3 or ENSLAFG00000012993 or PLA2G2E or PLA2G2F or ENSLAFG00000023126 or ENSLAFG00000023290 or PLA2G10 or PLA2G1B
   Evidence: PMID 11275266, 14744027, 7356635

44. HMR_0632, EC 2.3.1.23
   2-lysolecithin pool + acyl-CoA pool => CoA + PC-LD pool  (cytosol)
   Genes: LPCAT3 or LPCAT2 or LPCAT4 or ENSLAFG00000029362 or ENSLAFG00000031736

45. Phosphatidylcholine:Sterol O-Acyltransferase, EC 2.3.1.43
   cholesterol + PC-LD pool => 2-lysolecithin pool + cholesterol-ester pool  (cytosol)
   Genes: LCAT
   Evidence: PMID 4335615, 4340992, 9829992

46. HMR_0633, EC 3.1.1.5
   2-lysolecithin pool + H2O => H+ + sn-glycerol-3-PC + fatty acid pool  (cytosol)
   Genes: LOC135228104 or PLA2G4A or PLA2G15 or PLB1 or LGALS9 or PNPLA7 or CLCF1 or LYPLA2 or ENSLAFG00000022180 or ENSLAFG00000022359 or PNPLA6 or LYPLA1 or ASPG or PNPLA8

47. HMR_0635, EC 3.1.4.2
   H2O + sn-glycerol-3-PC => choline + H+ + sn-glycerol-3-phosphate  (cytosol)
   Genes: GPCPD1

48. Sn-Glycero-3-Phosphocholine Cholinephosphohydrolase, EC 3.1.4.38
   H2O + sn-glycerol-3-PC => glycerol + H+ + phosphocholine  (cytosol)
   Genes: ENPP6

49. HMR_0450, EC 2.7.1.30
   ATP + glycerol => ADP + H+ + sn-glycerol-3-phosphate  (cytosol)
   Genes: GK or GK5 or GK2
   Evidence: PMID 15845384, 6316940

50. Glycerophosphocholine Phosphodiesterase, EC 3.1.4.2
   H2O + sn-glycerol-3-PC => choline + H+ + Glycerol 2-Phosphate  (cytosol)
   Genes: GPCPD1
   Evidence: PMID 182119, 3829393

51. HMR_7597
   alkyl-glycerone-3-phosphate + 2 H+ + NADPH + fatty acid pool => 2-acyl-1-alkyl-sn-glycero-3-phosphate + H2O + NADP+  (cytosol)

52. HMR_0645, EC 3.1.1.5
   1-acyl-PE pool + H2O => H+ + sn-glycerol-3-PE + fatty acid pool  (cytosol)
   Genes: LOC135228104 or PLA2G4A or PLA2G15 or PLB1 or LGALS9 or PNPLA7 or CLCF1 or LYPLA2 or ENSLAFG00000022180 or ENSLAFG00000022359 or PNPLA6 or LYPLA1 or ASPG or PNPLA8

53. HMR_0646, EC 3.1.4.2
   H2O + sn-glycerol-3-PE => ethanolamine + H+ + sn-glycerol-3-phosphate  (cytosol)
   Genes: GPCPD1

54. HMR_0615, EC 2.7.8.1
   1,2-diacylglycerol-LD-PS pool + CDP-ethanolamine => CMP + H+ + PE-PS-LD pool  (cytosol)
   Genes: CEPT1 or ENSLAFG00000020893
   Evidence: PMID 17132865

55. HMR_0616, EC 4.1.1.65
   CO2 + PE-PS-LD pool => H+ + PS-LD pool  (cytosol)
   Genes: PISD
   Evidence: PMID 15052332, 6859873, 9211308

56. HMR_0660, EC 3.1.4.4
   H2O + PS-LD pool => H+ + phosphatidate-LD-PS pool + serine  (cytosol)
   Genes: PLD1 or PLD4 or PLD2 or PLD3
   Evidence: PMID 11182251

57. HMR_0599, EC 3.1.3.4
   H2O + phosphatidate-LD-PS pool => 1,2-diacylglycerol-LD-PS pool + Pi  (cytosol)
   Genes: LPIN1 or LPIN2 or PLPPR4 or PLPP4 or LPIN3 or PLPP1 or PLPPR3 or PLPP5 or PLPP3 or PLPP2 or PLPPR2
   Evidence: PMID 8403799, 9370313

58. HMR_4627, EC 2.1.1.103
   ethanolamine-phosphate + SAM => H+ + N-methylethanolamine-phosphate + SAH  (cytosol)
   Genes: LOC100662261
   Evidence: PMID 2403362

59. HMR_4838, EC 2.1.1.103
   N-methylethanolamine-phosphate + SAM => 2 H+ + phosphodimethylethanolamine + SAH  (cytosol)
   Genes: LOC100662261
   Evidence: PMID 2403362

60. HMR_4839, EC 2.1.1.103
   phosphodimethylethanolamine + SAM => phosphocholine + SAH  (cytosol)
   Genes: LOC100662261
   Evidence: PMID 2403362

61. HMR_0590, EC 2.3.1.51
   1-acylglycerol-3P pool + acyl-CoA pool => CoA + phosphatidate-LD-PE pool  (cytosol)
   Genes: LCLAT1 or MBOAT1 or ABHD5 or MBOAT2 or AGPAT1 or AGPAT5 or AGPAT3 or AGPAT4 or AGPAT2
   Evidence: PMID 16620771

62. HMR_0591, EC 2.3.1.51
   1-acylglycerol-3P pool + acyl-CoA pool => CoA + phosphatidate-LD-PS pool  (cytosol)
   Genes: LCLAT1 or MBOAT1 or ABHD5 or MBOAT2 or AGPAT1 or AGPAT5 or AGPAT3 or AGPAT4 or AGPAT2
   Evidence: PMID 16620771

63. HMR_0592, EC 2.3.1.51
   1-acylglycerol-3P pool + acyl-CoA pool => CoA + phosphatidate-LD-PI pool  (cytosol)
   Genes: LCLAT1 or MBOAT1 or ABHD5 or MBOAT2 or AGPAT1 or AGPAT5 or AGPAT3 or AGPAT4 or AGPAT2
   Evidence: PMID 16620771

64. HMR_0600, EC 3.1.3.4
   H2O + phosphatidate-LD-PI pool => 1,2-diacylglycerol-LD-PI pool + Pi  (cytosol)
   Genes: LPIN1 or LPIN2 or PLPPR4 or PLPP4 or LPIN3 or PLPP1 or PLPPR3 or PLPP5 or PLPP3 or PLPP2 or PLPPR2
   Evidence: PMID 8403799, 9370313

65. HMR_0607, EC 2.7.7.41
   CDP-diacylglycerol-LD-PI pool + PPi <=> CTP + H+ + phosphatidate-LD-PI pool  (cytosol)
   Genes: CDS2 or CDS1
   Evidence: PMID 1330695, 9370329

66. Phosphatidate Cytidylyltransferase, EC 2.7.7.41
   CTP + H+ + phosphatidate-LD-PI pool => CDP-diacylglycerol-LD-PI pool + PPi  (cytosol)
   Genes: CDS2 or CDS1

67. HMR_0610, EC 2.7.8.11
   CDP-diacylglycerol-LD-PI pool + inositol => CMP + H+ + PI pool  (cytosol)
   Genes: CDIPT
   Evidence: PMID 9370331

68. 1-Acylglycerol-3-Phosphate O-Acyltransferase, EC 2.3.1.51
   1-acylglycerol-3P pool + acyl-CoA pool => CoA + phosphatidate-LD-SM pool  (cytosol)
   Genes: LCLAT1 or MBOAT1 or ABHD5 or MBOAT2 or AGPAT1 or AGPAT5 or AGPAT3 or AGPAT4 or AGPAT2
   Evidence: PMID 16620771

69. Phosphatidate Phosphatase, EC 3.1.3.4
   H2O + phosphatidate-LD-SM pool => 1,2-diacylglycerol-LD-SM pool + Pi  (cytosol)
   Genes: LPIN1 or LPIN2 or PLPPR4 or PLPP4 or LPIN3 or PLPP1 or PLPPR3 or PLPP5 or PLPP3 or PLPP2 or PLPPR2
   Evidence: PMID 8403799, 9370313

70. HMR_0594, EC 2.3.1.51
   1-acylglycerol-3P-bile-PC pool + acyl-CoA-bile-PC pool => CoA + phosphatidate-bile-PC pool  (cytosol)
   Genes: LCLAT1 or MBOAT1 or ABHD5 or MBOAT2 or AGPAT1 or AGPAT5 or AGPAT3 or AGPAT4 or AGPAT2
   Evidence: PMID 16620771

71. HMR_0602, EC 3.1.3.4
   H2O + phosphatidate-bile-PC pool => 1,2-diacylglycerol-bile-PC pool + Pi  (cytosol)
   Genes: LPIN1 or LPIN2 or PLPPR4 or PLPP4 or LPIN3 or PLPP1 or PLPPR3 or PLPP5 or PLPP3 or PLPP2 or PLPPR2
   Evidence: PMID 15258914, 17463059

72. HMR_0613, EC 2.7.8.11
   CDP-diacylglycerol-LD-PI pool + inositol => CMP + H+ + PI pool  (endoplasmic reticulum)
   Genes: CDIPT
   Evidence: PMID 9370331

73. HMR_7591, EC 1.1.1.2
   NADP+ + 1-acylglycerol-3P pool <=> acylglycerone-phosphate + H+ + NADPH  (cytosol)
   Genes: LOC100674073
   Evidence: PMID 7669785

74. HMR_7594, EC 2.5.1.26
   acylglycerone-phosphate + Hydroxy Alkyl Chain => alkyl-glycerone-3-phosphate + H+ + fatty acid pool  (peroxisome)
   Genes: AGPS

75. HMR_7601, EC 1.14.99.19
   1-alkyl-2-acylglycerophosphoethanolamine + H+ + NADPH + O2 => 2 H2O + NADP+ + O-1-alk-1-enyl-2-acyl-sn-glycero-3-phosphoethanolamine  (cytosol)

76. HMR_7612, EC 3.1.1.47
   2-acetyl-1-alkyl-sn-glycero-3-phosphocholine + H2O => 1-organyl-2-lyso-sn-glycero-3-phosphocholine + acetate + H+  (extracellular)
   Genes: PLA2G7

77. ATP:Glycerone Phosphotransferase, EC 2.7.1.29
   ATP + glycerone => ADP + DHAP + H+  (extracellular)
   Genes: TKFC

78. HMR_8362, EC 2.3.1.6
   acetylcholine + CoA <=> acetyl-CoA + choline  (nucleus)
   Genes: CHAT

79. HMR_8421, EC 3.1.1.7, 3.1.1.8
   acetylcholine + H2O => acetate + choline + H+  (extracellular)
   Genes: ACHE or BCHE

80. HMR_8519, EC 3.1.1.47
   2-acetyl-1-alkyl-sn-glycero-3-phosphocholine + H2O => 1-alkyl-2-lysoglycerol-3-phosphocholine + acetate + H+  (extracellular)
   Genes: PLA2G7

81. HMR_8522
   1-radyl-2-acyl-sn-glycero-3-phosphocholine + H2O => 1-alkyl-2-lysoglycerol-3-phosphocholine + H+ + fatty acid pool  (cytosol)

82. HMR_8521
   1-alkyl-2-lysoglycerol-3-phosphocholine + acetyl-CoA => 2-acetyl-1-alkyl-sn-glycero-3-phosphocholine + CoA  (cytosol)
   Genes: LPCAT2 or LPCAT4 or ENSLAFG00000029362 or ENSLAFG00000031736

83. HMR_7611, EC 3.1.1.47
   2-acetyl-1-alkyl-sn-glycero-3-phosphocholine + H2O => 1-organyl-2-lyso-sn-glycero-3-phosphocholine + acetate + H+  (cytosol)
   Genes: PAFAH1B1 or PAFAH2 or ASPG or PAFAH1B3

84. HMR_7613, EC 2.3.1.67
   1-organyl-2-lyso-sn-glycero-3-phosphocholine + acetyl-CoA => 2-acetyl-1-alkyl-sn-glycero-3-phosphocholine + CoA  (cytosol)
   Genes: LPCAT2 or ENSLAFG00000029362 or ENSLAFG00000031736

85. HMR_8518, EC 3.1.1.47
   2-acetyl-1-alkyl-sn-glycero-3-phosphocholine + H2O => 1-alkyl-2-lysoglycerol-3-phosphocholine + acetate + H+  (cytosol)
   Genes: PAFAH1B1 or PAFAH2 or ASPG or PAFAH1B3

86. RE3378C, EC 1.14.14.1
   1-alkyl-2-lysoglycerol-3-phosphocholine + H2O => choline + H+ + 1-Alkyl-Sn-Glycerol 3-Phosphate  (cytosol)

87. RE3039C
   acetyl-CoA + 1-Alkyl-Sn-Glycerol 3-Phosphate <=> CoA + 1-Alkyl-2-Acetyl-Sn-Glycerol 3-Phosphate  (cytosol)

88. Alkylacetylglycerophosphatase, EC 3.1.3.59
   H2O + 1-Alkyl-2-Acetyl-Sn-Glycerol 3-Phosphate <=> 1-alkyl-2-acetyl-sn-glycerol + Pi  (cytosol)
   Evidence: PMID 8786821

89. HMR_8523, EC 3.1.4.4
   H2O + PC-LD pool => choline + H+ + phosphatidate-LD-PC pool  (Golgi apparatus)
   Genes: PLD1 or PLD4 or PLD2 or PLD3

90. Phosphatidate Cytidylyltransferase, EC 2.7.7.41
   CTP + H+ + phosphatidate-LD-PI pool => PPi + CDP-diacylglycerol-LD-PI pool  (mitochondria)
   Genes: CDS2 or CDS1

91. Diacylglycerol Phosphate Kinase (Homo Sapiens), EC 2.7.1.107
   1,2-diacylglycerol-LD-TAG pool + ATP <=> ADP + H+ + phosphatidate-LD-TAG pool  (nucleus)
   Genes: DGKI or DGKZ

92. Phosphatidylethanolamine N-Methyltransferase, EC 2.1.1.17
   PE-LD pool + 3 SAM => 3 H+ + PC-LD pool + 3 SAH  (endoplasmic reticulum)
   Genes: PEMT
   Evidence: PMID 9989271

93. HMR_8525, EC 3.1.4.4
   H2O + PC-LD pool => choline + H+ + phosphatidate-LD-PC pool  (endoplasmic reticulum)
   Genes: PLD1 or PLD4 or PLD2 or PLD3

94. Phosphatidylserine Decarboxylase, EC 4.1.1.65
   H+ + PS-LD pool => CO2 + PE-LD pool  (mitochondria)
   Genes: PISD
   Evidence: PMID 15052331, 9370338

95. Phosphatidylethanolamine N-Methyltransferase, EC 2.1.1.17
   PE-LD pool + 3 SAM => 3 H+ + 3 SAH + PC-LD pool  (mitochondria)
   Genes: PEMT
   Evidence: PMID 9989271

96. Choline Phosphatase, EC 3.1.4.4
   H2O + PC-LD pool => choline + H+ + phosphatidate-LD-PC pool  (mitochondria)
   Genes: PLD1
   Evidence: PMID 11481335, 8530346

97. Phosphatidylethanolamine N-Methyltransferase, EC 2.1.1.17
   SAM + Phosphatidyl-N-Methylethanolamine => 2 H+ + SAH + Phosphatidyl-N-Dimethylethanolamine  (mitochondria)
   Genes: PEMT
   Evidence: PMID 12431977

98. Phosphatidylethanolamine N-Methyltransferase, EC 2.1.1.17
   SAM + Phosphatidyl-N-Dimethylethanolamine => SAH + PC-LD pool  (mitochondria)
   Genes: PEMT
   Evidence: PMID 12431977

99. Phosphatidylethanolamine N-Methyltransferase, EC 2.1.1.17
   SAM + Phosphatidyl-N-Methylethanolamine => 2 H+ + SAH + Phosphatidyl-N-Dimethylethanolamine  (endoplasmic reticulum)
   Genes: PEMT
   Evidence: PMID 12431977

100. Phosphatidylethanolamine N-Methyltransferase, EC 2.1.1.17
   SAM + Phosphatidyl-N-Dimethylethanolamine => PC-LD pool + SAH  (endoplasmic reticulum)
   Genes: PEMT
   Evidence: PMID 12431977

101. Alcohol Dehydrogenase (NADP+), EC 1.1.1.2
   H+ + NADPH + 1-Acylglycerone 3-Phosphate => NADP+ + Lysophosphatidic Acid  (cytosol)
   Genes: LOC100674073
   Evidence: PMID 7669785

102. Alcohol Dehydrogenase (NADP+), EC 1.1.1.2
   alkyl-glycerone-3-phosphate + H+ + NADPH => NADP+ + 1-Alkyl-Sn-Glycerol 3-Phosphate  (cytosol)
   Genes: LOC100674073
   Evidence: PMID 3615425

103. Phospholipase D, EC 3.1.4.4
   H2O + PS-LD pool => H+ + serine + phosphatidate-LD-PS pool  (Golgi apparatus)
   Genes: PLD1
   Evidence: PMID 11182251

104. Phospholipase D, EC 3.1.4.4
   H2O + PS-LD pool => H+ + serine + phosphatidate-LD-PS pool  (endoplasmic reticulum)
   Genes: PLD1
   Evidence: PMID 11182251

105. Secretion of VLDL
   Very Low Density Lipoprotein [cytosol] => Very Low Density Lipoprotein [extracellular]

106. Secretion of Chylomicron
   Chylomicron Lipoprotein [cytosol] => Chylomicron Lipoprotein [extracellular]

Genes: GK, GK5, GK2, CHPT1, CEPT1, GPD1, GPD1L, LOC104846773, GPD2, ADPRM, GPAT3, GPAT2, GPAM, GPAT4, LCLAT1, MBOAT1, ABHD5, MBOAT2, AGPAT1, AGPAT5, AGPAT3, AGPAT4, AGPAT2, CDS2, CDS1, PGS1, CRLS1, LPIN1, LPIN2, PLPPR4, PLPP4, LPIN3, PLPP1, PLPPR3, PLPP5, PLPP3, PLPP2, PLPPR2, CDIPT, ENSLAFG00000020893, PISD, PTDSS2, PTDSS1, PLD1, PLD4, PLD2, PLD3, PLD6, PLA2G2D, ENSLAFG00000000361, PLA2G12A, PLA2G4A, PLB1, PLA2G2C, PLA2G4D, PLA2G4F, PLA2G4E, PLA2G6, PLA2G5, PLA2G12B, LOC100672052, PLA2G3, ENSLAFG00000012993, PLA2G2E, PLA2G2F, ENSLAFG00000023126, ENSLAFG00000023290, PLA2G10, PLA2G1B, LPCAT3, LPCAT2, LPCAT4, ENSLAFG00000029362, ENSLAFG00000031736, LOC135228104, PLA2G15, LGALS9, PNPLA7, CLCF1, LYPLA2, ENSLAFG00000022180, ENSLAFG00000022359, PNPLA6, LYPLA1, ASPG, PNPLA8, LCAT, GPCPD1, CHKA, CHKB, PCYT1B, PCYT1A, CHAT, ACHE, BCHE, ETNK1, ETNK2, PHOSPHO1, PCYT2, PEMT, LOC100662261, LOC100674073, AGPS, PAFAH1B1, PAFAH2, PAFAH1B3, PLA2G7, TKFC, ENPP6, ALPI, ALPL, DGKI, DGKZ, PTPMT1

Subsystem: Glycerophospholipid metabolism